Mycoplasma mycoides subsp. mycoides SC str. PG1
===============================================

Carbohydrate-active enzymes of this genome, by CAZy family (locus or protein name [GenBank protein]).
Taxonomy ID: 272632
Lineage: cellular organisms; Bacteria; Bacillati; Mycoplasmatota; Mollicutes; Mycoplasmatales; Mycoplasmataceae; Mycoplasma; Mycoplasma mycoides group; Mycoplasma mycoides; Mycoplasma mycoides subsp. mycoides; Mycoplasma mycoides subsp. mycoides SC
Glycoside Hydrolases (GH) in 5 proteins; GlycosylTransferases (GT) in 6 proteins; Carbohydrate Esterases (CE) in 1 proteins

GH1
  MSC_0840 (Bgl) [CAE77454.1]
GH13
  MSC_0748 (AglA) (probable fragment) [CAE77366.1]
GH31
  MSC_0162 (Xyls) [CAE76807.1]
GH38
  MSC_0845 [CAE77458.1]
GH170
  MSC_0839 [CAE77453.1]
GT2
  MSC_0987 [CAE77596.1]
  MSC_0980 (probable fragment) [CAE77589.1]
  MSC_0973 [CAE77582.1]
  MSC_0993 (Epsg) [CAE77602.1]
  MSC_0108 (EpsG) [CAE76760.1]
GTnc
  MSC_0771 [CAE77389.1]
CE9
  MSC_0533 (NagA) [CAE77159.1]